Transport in unclassified Erysipelatoclostridium (metagenomic species pangenome msp_0927)
Subsystem of Gut microbiome atlas model msp_0927, a genome-scale metabolic model of unclassified Erysipelatoclostridium (metagenomic species pangenome msp_0927). It holds 161 reactions.
The model file names no subsystems; reactions are grouped by the subsystem or pathway that their identifiers have in BiGG, VMH, KEGG or MetaCyc, so a group may be only a fragment of its pathway.

reaction | equation | compartment | EC | gene rule | PMID
t_Cl | Cl- [boundary] <=> Cl- [cytosol] | several | - | - | -
t_Sulfate | Sulfate [boundary] <=> Sulfate [cytosol] | several | - | - | -
t_Cu2+ | Cu2+ [boundary] <=> Cu2+ [cytosol] | several | - | - | -
t_Mg | Mg [boundary] <=> Mg [cytosol] | several | - | - | -
t_Ca2+ | Ca2+ [boundary] <=> Ca2+ [cytosol] | several | - | - | -
t_NH3 | NH3 [boundary] <=> NH3 [cytosol] | several | - | - | -
t_H2O | H2O [boundary] <=> H2O [cytosol] | several | - | - | -
t_Biomass | Biomass [boundary] <=> Biomass [cytosol] | several | - | - | -
t_Butyrate | Butyrate [boundary] <=> Butyrate [cytosol] | several | - | - | -
t_D-Lactate | D-Lactate [boundary] <=> D-Lactate [cytosol] | several | - | - | -
t_Ethanol | Ethanol [boundary] <=> Ethanol [cytosol] | several | - | - | -
t_Formate | Formate [boundary] <=> Formate [cytosol] | several | - | - | -
t_H2 | H2 [boundary] <=> H2 [cytosol] | several | - | - | -
t_L-Lactate | L-Lactate [boundary] <=> L-Lactate [cytosol] | several | - | - | -
t_Phosphate | Phosphate [boundary] <=> Phosphate [cytosol] | several | - | - | -
t_Propionate | Propionate [boundary] <=> Propionate [cytosol] | several | - | - | -
t_O2 | O2 [boundary] <=> O2 [cytosol] | several | - | - | -
t_D-Glucose | D-Glucose [boundary] <=> D-Glucose [cytosol] | several | - | - | -
t_CO2 | CO2 [boundary] <=> CO2 [cytosol] | several | - | - | -
t_Acetate | Acetate [boundary] <=> Acetate [cytosol] | several | - | - | -
t_Succinate | Succinate [boundary] <=> Succinate [cytosol] | several | - | - | -
t_(S,S)-2,3-Butanediol | (S,S)-2,3-Butanediol [boundary] <=> (S,S)-2,3-Butanediol [cytosol] | several | - | - | -
t_BDOH | BDOH [boundary] <=> BDOH [cytosol] | several | - | - | -
t_H2S | H2S [boundary] <=> H2S [cytosol] | several | - | - | -
t_Fe2 | Fe2+ [boundary] <=> Fe2+ [cytosol] | several | - | - | -
t_fe3 | fe3 [boundary] <=> fe3 [cytosol] | several | - | - | -
t_Acetaldehyde | Acetaldehyde [boundary] <=> Acetaldehyde [cytosol] | several | - | - | -
t_Adenosine | Adenosine [boundary] <=> Adenosine [cytosol] | several | - | - | -
t_AMP | AMP [boundary] <=> AMP [cytosol] | several | - | - | -
t_BIOT | BIOT [boundary] <=> BIOT [cytosol] | several | - | - | -
t_Choline | Choline [boundary] <=> Choline [cytosol] | several | - | - | -
t_Cytidine | Cytidine [boundary] <=> Cytidine [cytosol] | several | - | - | -
t_Cytosine | Cytosine [boundary] <=> Cytosine [cytosol] | several | - | - | -
t_DAlanine | D-Alanine [boundary] <=> D-Alanine [cytosol] | several | - | - | -
t_Deoxyadenosine | Deoxyadenosine [boundary] <=> Deoxyadenosine [cytosol] | several | - | - | -
t_Deoxycytidine | Deoxycytidine [boundary] <=> Deoxycytidine [cytosol] | several | - | - | -
t_Deoxyguanosine | Deoxyguanosine [boundary] <=> Deoxyguanosine [cytosol] | several | - | - | -
t_Deoxyinosine | Deoxyinosine [boundary] <=> Deoxyinosine [cytosol] | several | - | - | -
t_Deoxyuridine | Deoxyuridine [boundary] <=> Deoxyuridine [cytosol] | several | - | - | -
t_DRibose | D-Ribose [boundary] <=> D-Ribose [cytosol] | several | - | - | -
t_GLUM | GLUM [boundary] <=> GLUM [cytosol] | several | - | - | -
t_Glycerol | Glycerol [boundary] <=> Glycerol [cytosol] | several | - | - | -
t_GSH | GSH [boundary] <=> GSH [cytosol] | several | - | - | -
t_Guanine | Guanine [boundary] <=> Guanine [cytosol] | several | - | - | -
t_Heme | Heme [boundary] <=> Heme [cytosol] | several | - | - | -
t_Homocysteine | Homocysteine [boundary] <=> Homocysteine [cytosol] | several | - | - | -
t_HYXN | HYXN [boundary] <=> HYXN [cytosol] | several | - | - | -
t_Inosine | Inosine [boundary] <=> Inosine [cytosol] | several | - | - | -
t_LACT | LACT [boundary] <=> LACT [cytosol] | several | - | - | -
t_LAlanine | L-Alanine [boundary] <=> L-Alanine [cytosol] | several | - | - | -
t_LArabinose | L-Arabinose [boundary] <=> L-Arabinose [cytosol] | several | - | - | -
t_LArginine | L-Arginine [boundary] <=> L-Arginine [cytosol] | several | - | - | -
t_LAsparagine | L-Asparagine [boundary] <=> L-Asparagine [cytosol] | several | - | - | -
t_LAspartate | L-Aspartate [boundary] <=> L-Aspartate [cytosol] | several | - | - | -
t_LCysteine | L-Cysteine [boundary] <=> L-Cysteine [cytosol] | several | - | - | -
t_LGlutamate | L-Glutamate [boundary] <=> L-Glutamate [cytosol] | several | - | - | -
t_LGlutamine | L-Glutamine [boundary] <=> L-Glutamine [cytosol] | several | - | - | -
t_LHistidine | L-Histidine [boundary] <=> L-Histidine [cytosol] | several | - | - | -
t_LInositol | L-Inositol [boundary] <=> L-Inositol [cytosol] | several | - | - | -
t_LIsoleucine | L-Isoleucine [boundary] <=> L-Isoleucine [cytosol] | several | - | - | -
t_LLeucine | L-Leucine [boundary] <=> L-Leucine [cytosol] | several | - | - | -
t_LLysine | L-Lysine [boundary] <=> L-Lysine [cytosol] | several | - | - | -
t_LMethionine | L-Methionine [boundary] <=> L-Methionine [cytosol] | several | - | - | -
t_LPhenylalanine | L-Phenylalanine [boundary] <=> L-Phenylalanine [cytosol] | several | - | - | -
t_LThreonine | L-Threonine [boundary] <=> L-Threonine [cytosol] | several | - | - | -
t_LTryptophan | L-Tryptophan [boundary] <=> L-Tryptophan [cytosol] | several | - | - | -
t_LTyrosine | L-Tyrosine [boundary] <=> L-Tyrosine [cytosol] | several | - | - | -
t_LValine | L-Valine [boundary] <=> L-Valine [cytosol] | several | - | - | -
t_Maltose | Maltose [boundary] <=> Maltose [cytosol] | several | - | - | -
t_Niacin | Niacin [boundary] <=> Niacin [cytosol] | several | - | - | -
t_Ornithine | Ornithine [boundary] <=> Ornithine [cytosol] | several | - | - | -
t_PPi | PPi [boundary] <=> PPi [cytosol] | several | - | - | -
t_Pyridoxol | Pyridoxol [boundary] <=> Pyridoxol [cytosol] | several | - | - | -
t_XAN | XAN [boundary] <=> XAN [cytosol] | several | - | - | -
t_(R)3Hydroxybutanoate | (R)-3-Hydroxybutanoate [boundary] <=> (R)-3-Hydroxybutanoate [cytosol] | several | - | - | -
t_1,3Propanediol | 1,3-Propanediol [boundary] <=> 1,3-Propanediol [cytosol] | several | - | - | -
t_5Deoxyadenosine | 5'-Deoxyadenosine [boundary] <=> 5'-Deoxyadenosine [cytosol] | several | - | - | -
t_Acetoacetate | Acetoacetate [boundary] <=> Acetoacetate [cytosol] | several | - | - | -
t_Citrate | Citrate [boundary] <=> Citrate [cytosol] | several | - | - | -
t_CysGly | Cys-Gly [boundary] <=> Cys-Gly [cytosol] | several | - | - | -
t_Glycine | Glycine [boundary] <=> Glycine [cytosol] | several | - | - | -
t_Glycolaldehyde | Glycolaldehyde [boundary] <=> Glycolaldehyde [cytosol] | several | - | - | -
t_LProline | L-Proline [boundary] <=> L-Proline [cytosol] | several | - | - | -
t_Methanol | Methanol [boundary] <=> Methanol [cytosol] | several | - | - | -
t_NAcetylDglucosamine | N-Acetyl-D-glucosamine [boundary] <=> N-Acetyl-D-glucosamine [cytosol] | several | - | - | -
t_PM | PM [boundary] <=> PM [cytosol] | several | - | - | -
t_Putrescine | Putrescine [boundary] <=> Putrescine [cytosol] | several | - | - | -
t_Pyridoxal | Pyridoxal [boundary] <=> Pyridoxal [cytosol] | several | - | - | -
t_Riboflavin | Riboflavin [boundary] <=> Riboflavin [cytosol] | several | - | - | -
t_Sorbitol | Sorbitol [boundary] <=> Sorbitol [cytosol] | several | - | - | -
t_Spermidine | Spermidine [boundary] <=> Spermidine [cytosol] | several | - | - | -
t_Sucrose | Sucrose [boundary] <=> Sucrose [cytosol] | several | - | - | -
t_Taurine | Taurine [boundary] <=> Taurine [cytosol] | several | - | - | -
t_Thiamin | Thiamin [boundary] <=> Thiamin [cytosol] | several | - | - | -
t_Thymidine | Thymidine [boundary] <=> Thymidine [cytosol] | several | - | - | -
t_Thyminose | Thyminose [boundary] <=> Thyminose [cytosol] | several | - | - | -
t_TRHL | TRHL [boundary] <=> TRHL [cytosol] | several | - | - | -
t_Tryptamine | Tryptamine [boundary] <=> Tryptamine [cytosol] | several | - | - | -
t_Tyramine | Tyramine [boundary] <=> Tyramine [cytosol] | several | - | - | -
t_Uracil | Uracil [boundary] <=> Uracil [cytosol] | several | - | - | -
t_Uridine | Uridine [boundary] <=> Uridine [cytosol] | several | - | - | -
t_Mn2+ | Mn2+ [boundary] <=> Mn2+ [cytosol] | several | - | - | -
t_Formaldehyde | Formaldehyde [boundary] <=> Formaldehyde [cytosol] | several | - | - | -
t_Fumarate | Fumarate [boundary] <=> Fumarate [cytosol] | several | - | - | -
t_Oxidized glutathione | Oxidized glutathione [boundary] <=> Oxidized glutathione [cytosol] | several | - | - | -
t_Adenine | Adenine [boundary] <=> Adenine [cytosol] | several | - | - | -
t_Nicotinamide | Nicotinamide [boundary] <=> Nicotinamide [cytosol] | several | - | - | -
t_4-Hydroxybenzoate | 4-Hydroxybenzoate [boundary] <=> 4-Hydroxybenzoate [cytosol] | several | - | - | -
t_Co2+ | Co2+ [boundary] <=> Co2+ [cytosol] | several | - | - | -
t_D-Glutamate | D-Glutamate [boundary] <=> D-Glutamate [cytosol] | several | - | - | -
t_Nitrate | Nitrate [boundary] <=> Nitrate [cytosol] | several | - | - | -
t_Chorismate | Chorismate [boundary] <=> Chorismate [cytosol] | several | - | - | -
t_Folate | Folate [boundary] <=> Folate [cytosol] | several | - | - | -
t_N-Acetyl-D-mannosamine | N-Acetyl-D-mannosamine [boundary] <=> N-Acetyl-D-mannosamine [cytosol] | several | - | - | -
t_Siroheme | Siroheme [boundary] <=> Siroheme [cytosol] | several | - | - | -
t_Menaquinone 7 | Menaquinone 7 [boundary] <=> Menaquinone 7 [cytosol] | several | - | - | -
NADH dehydrogenase (menaquinone-7 & 4 protons) | NADH [cytosol] + 5 H+ [cytosol] + Menaquinone 7 [cytosol] => NAD [cytosol] + mql7 [cytosol] + 4 H+ [extracellularC] | several | 1.6.5.3 | - | -
NADH dehydrogenase (Menaquinone 7 & 2 protons) | NADH [cytosol] + 3 H+ [cytosol] + Menaquinone 7 [cytosol] => NAD [cytosol] + mql7 [cytosol] + 2 H+ [extracellularC] | several | - | - | -
t_2-Demethylmenaquinone 8 | 2-Demethylmenaquinone 8 [boundary] <=> 2-Demethylmenaquinone 8 [cytosol] | several | - | - | -
NADH dehydrogenase (demethylmenaquinone-8 & 3 protons) (periplasm) | NADH [cytosol] + 2-Demethylmenaquinone 8 [cytosol] + H+ [extracellularC] => NAD [cytosol] + 2-Demethylmenaquinol 8 [cytosol] | several | 1.6.5.3 | - | -
NADH dehydrogenase (demethylmenaquinone-8 & 2.8 protons) | NADH [cytosol] + 3.8 H+ [cytosol] + 2-Demethylmenaquinone 8 [cytosol] => NAD [cytosol] + 2-Demethylmenaquinol 8 [cytosol] + 2.8 H+ [extracellularC] | several | 1.6.5.3 | - | -
t_Menaquinone 8 | Menaquinone 8 [boundary] <=> Menaquinone 8 [cytosol] | several | - | - | -
NADH dehydrogenase (menaquinone-8 & 3 protons) (periplasm) | NADH [cytosol] + 4 H+ [cytosol] + Menaquinone 8 [cytosol] => NAD [cytosol] + Menaquinol 8 [cytosol] + 3 H+ [extracellularC] | several | 1.6.5.3 | - | -
NADH dehydrogenase (menaquinone-8 & 2 protons) | NADH [cytosol] + 3 H+ [cytosol] + Menaquinone 8 [cytosol] => NAD [cytosol] + Menaquinol 8 [cytosol] + 2 H+ [extracellularC] | several | 1.6.5.3 | - | -
t_Ubiquinone-8 | Ubiquinone-8 [boundary] <=> Ubiquinone-8 [cytosol] | several | - | - | -
t_2-Oxobutyrate | 2-Oxobutyrate [boundary] <=> 2-Oxobutyrate [cytosol] | several | - | - | -
t_Neu5Ac | Neu5Ac [boundary] <=> Neu5Ac [cytosol] | several | - | - | -
t_Glycerol-3-phosphate | Glycerol-3-phosphate [boundary] <=> Glycerol-3-phosphate [cytosol] | several | - | - | -
t_H+ | H+ [boundary] <=> H+ [cytosol] | several | - | - | -
t_indol | indol [boundary] <=> indol [cytosol] | several | - | - | -
t_Nicotinamide ribonucleotide | Nicotinamide ribonucleotide [boundary] <=> Nicotinamide ribonucleotide [cytosol] | several | - | - | -
t_PAN | PAN [boundary] <=> PAN [cytosol] | several | - | - | -
t_Pyridoxal phosphate | Pyridoxal phosphate [boundary] <=> Pyridoxal phosphate [cytosol] | several | - | - | -
t_Zn2+ | Zn2+ [boundary] <=> Zn2+ [cytosol] | several | - | - | -
t_1,2-Diacyl-sn-glycerol dioctadecanoyl | 1,2-Diacyl-sn-glycerol dioctadecanoyl [boundary] <=> 1,2-Diacyl-sn-glycerol dioctadecanoyl [cytosol] | several | - | - | -
t_meso-2,6-Diaminopimelate | meso-2,6-Diaminopimelate [boundary] <=> meso-2,6-Diaminopimelate [cytosol] | several | - | - | -
t_L-Serine | L-Serine [boundary] <=> L-Serine [cytosol] | several | - | - | -
t_D-Fructose | D-Fructose [boundary] <=> D-Fructose [cytosol] | several | - | - | -
t_D-Mannose | D-Mannose [boundary] <=> D-Mannose [cytosol] | several | - | - | -
t_Oxalate | Oxalate [boundary] <=> Oxalate [cytosol] | several | - | - | -
t_Arachidonate | Arachidonate [boundary] <=> Arachidonate [cytosol] | several | - | - | -
t_beta D-Galactose | beta D-Galactose [boundary] <=> beta D-Galactose [cytosol] | several | - | - | -
t_L-Fucose | L-Fucose [boundary] <=> L-Fucose [cytosol] | several | - | - | -
t_Arabinan | Arabinan [boundary] <=> Arabinan [cytosol] | several | - | - | -
t_Starch | Starch [boundary] <=> Starch [cytosol] | several | - | - | -
t_octanoate | octanoate [boundary] <=> octanoate [cytosol] | several | - | - | -
t_Melibiose | Melibiose [boundary] <=> Melibiose [cytosol] | several | - | - | -
t_Linolenate | Linolenate [boundary] <=> Linolenate [cytosol] | several | - | - | -
t_Amylose | Amylose [boundary] <=> Amylose [cytosol] | several | - | - | -
t_Linoleate | Linoleate [boundary] <=> Linoleate [cytosol] | several | - | - | -
t_Raffinose_Melitose | Melitose [boundary] <=> Melitose [cytosol] | several | - | - | -
t_Isovaleric_acid | Isovaleric acid [boundary] <=> Isovaleric acid [cytosol] | several | - | - | -
t_H2O2 | H2O2 [boundary] <=> H2O2 [cytosol] | several | - | - | -
t_Nitric_oxide | NO [boundary] <=> NO [cytosol] | several | - | - | -
NADH dehydrogenase (ubiquinone-8 & 3 protons) (periplasm) | NADH [cytosol] + 4 H+ [cytosol] + Ubiquinone-8 [cytosol] => NAD [cytosol] + Ubiquinol-8 [cytosol] + 3 H+ [extracellularC] | several | 1.6.5.3 | - | -
NADH:ubiquinone oxidoreductase | QH2 [cytosol] => Q [cytosol] + 2 H+ [extracellularC] | several | 1.6.5.3, 1.6.99.3 | - | -
NADH dehydrogenase (ubiquinone-8 & 4 protons) | NADH [cytosol] + 5 H+ [cytosol] + Ubiquinone-8 [cytosol] => NAD [cytosol] + Ubiquinol-8 [cytosol] + 4 H+ [extracellularC] | several | 1.6.5.3 | - | -
NADH dehydrogenase (methylmenaquinone-7 & 4 protons) | NADH [cytosol] + 5 H+ [cytosol] + methylmenaquinone 7 [cytosol] => NAD [cytosol] + methymenaquinol 7 [cytosol] + 4 H+ [extracellularC] | several | 1.6.5.3 | - | -
NADH dehydrogenase (ubiquinone-8 & 3.5 protons) | NADH [cytosol] + 4.5 H+ [cytosol] + Ubiquinone-8 [cytosol] => NAD [cytosol] + Ubiquinol-8 [cytosol] + 3.5 H+ [extracellularC] | several | 1.6.5.3 | - | -
t_Sulfite | Sulfite [boundary] <=> Sulfite [cytosol] | several | - | - | -
t_Nitrogen | N2 [boundary] <=> N2 [cytosol] | several | - | - | -